Organism: Mus musculus
Source: Rat Genome Database disease ontology annotations
Evidence codes: ISO sequence orthology

Genes annotated directly (1):
- Got2 (glutamatic-oxaloacetic transaminase 2, mitochondrial): ISO from OMIM; ISO from ClinVar PMID:25741868

Disease: developmental and epileptic encephalopathy 82
A developmental and epileptic encephalopathy characterized by onset of seizures in the first year of life, hypotonia, feeding difficulties, severely impaired intellectual development, and global developmental delay that has material basis in homozygous or compound heterozygous mutation in the GOT2 gene on chromosome 16q21.
Identifier: DOID:0080715
Synonyms: DEE82; deficiency of mitochondrial glutamate oxaloacetate transaminase; early infantile epileptic encephalopathy 82; EIEE82; GOT2 deficiency; GOT2-RELATED CONDITION
Parent terms: is a early infantile epileptic encephalopathy; is a autosomal recessive disease; is a developmental and epileptic encephalopathy
